MapMan bin: Cytoskeleton organisation > microfilament network > actin polymerisation > fimbrin actin-crosslinking factor
Species: Beta vulgaris subsp. vulgaris
Database: MapMan bin assignment (MapMan store resource 534)
Identifier: 20.2.2.4
Parent bin: Cytoskeleton organisation > microfilament network > actin polymerisation

Genes assigned to this bin (3):
- bv3_066950_itpc
- bv4_089630_mtct
- bv5_118450_ptny
